Organism: Bifidobacterium mellis. Proteins placed by automatic annotation (unreviewed entries).

Other members. Genes: JF70_09330 (A0A0F4KVZ6)

Pathway: GDP-alpha-D-mannose biosynthesis (nucleotide-sugar biosynthesis) in Bifidobacterium mellis.
